L-proline biosynthesis in Trichlorobacter lovleyi SZ

Class: Amino-acid biosynthesis. Proteins placed by automatic annotation (unreviewed entries).

Sub-pathway: L-proline from L-glutamate 5-semialdehyde
Step 1 of 1: pyrroline-5-carboxylate reductase (EC 1.5.1.2). Genes: proC (Glov_3093, B3E986)
  L-proline + NAD(+) = (S)-1-pyrroline-5-carboxylate + NADH + 2 H(+) [RHEA:14105]
  L-proline + NADP(+) = (S)-1-pyrroline-5-carboxylate + NADPH + 2 H(+) [RHEA:14109]
